Gemmobacter-aquarius (paromita98/RECONSTRUCTION-OF-GENOME-SCALE-METABOLIC-MODEL): L-isoleucine biosynthesis II
Organism: Paragemmobacter aquarius
16 reactions and 9 genes.

1. L-Leucine:2-oxoglutarate aminotransferase (rxn00806_c0), EC 2.6.1.42
   2-Oxoglutarate + L-Leucine <=> L-Glutamate + 4MOP  (cytosol)
   Genes: NZ_CP028918_1_3520090_3519260

2. L-Valine:2-oxoglutarate aminotransferase (rxn00903_c0), EC 2.6.1.42
   2-Oxoglutarate + L-Valine <=> L-Glutamate + 3-Methyl-2-oxobutanoate  (cytosol)
   Genes: NZ_CP028918_1_3520090_3519260

3. L-Isoleucine:2-oxoglutarate aminotransferase (rxn01575_c0), EC 2.6.1.42
   2-Oxoglutarate + L-Isoleucine <=> L-Glutamate + 3MOP  (cytosol)
   Genes: NZ_CP028918_1_3520090_3519260

4. 2,3-Dihydroxy-3-methylbutanoate hydro-lyase (rxn00898_c0), EC 4.2.1.9
   2,3-Dihydroxy-isovalerate => H2O + 3-Methyl-2-oxobutanoate  (cytosol)
   Genes: NZ_CP028918_1_1086073_1087899 or NZ_CP028918_1_1930496_1932289 or NZ_CP028918_1_2882467_2884197 or NZ_CP028918_1_565396_563747

5. (R)-2-Methylmalate hydro-lyase (rxn02749_c0), EC 4.2.1.35
   D-Citramalate <=> H2O + Citraconate  (cytosol)
   Genes: NZ_CP028918_1_289033_290442 and NZ_CP028918_1_290449_291060

6. (R)-2,3-Dihydroxy-3-methylbutanoate hydro-lyase (rxn15467_c0), EC 4.2.1.9
   (2R)-2,3-dihydroxy-3-methylbutanoate => H2O + 3-Methyl-2-oxobutanoate  (cytosol)
   Genes: NZ_CP028918_1_1086073_1087899 or NZ_CP028918_1_1930496_1932289 or NZ_CP028918_1_2882467_2884197 or NZ_CP028918_1_565396_563747

7. pyruvate:pyruvate acetaldehydetransferase (decarboxylating) (rxn00003_c0), EC 2.2.1.6, 4.1.3.18
   H+ + 2 Pyruvate => CO2 + ALCTT  (cytosol)
   Genes: NZ_CP028918_1_1939877_1941601

8. 2-Acetolactate pyruvate-lyase (carboxylating) (rxn02185_c0), EC 2.2.1.6, 4.1.3.18
   ALCTT + TPP <=> Pyruvate + 2-Hydroxyethyl-ThPP  (cytosol)
   Genes: NZ_CP028918_1_1939877_1941601

9. pyruvate:thiamin diphosphate acetaldehydetransferase (decarboxylating) (rxn00011_c0), EC 2.2.1.6, 4.1.3.18
   H+ + Pyruvate + TPP => CO2 + 2-Hydroxyethyl-ThPP  (cytosol)
   Genes: NZ_CP028918_1_1939877_1941601

10. (S)-2-Aceto-2-hydroxybutanoate pyruvate-lyase (carboxylating) (rxn03194_c0), EC 2.2.1.6, 4.1.3.18
   2-Hydroxyethyl-ThPP + 2-Oxobutyrate <=> TPP + 2-Aceto-2-hydroxybutanoate  (cytosol)
   Genes: NZ_CP028918_1_1939877_1941601

11. (S)-2-Acetolactate pyruvate-lyase (carboxylating) (rxn15491_c0), EC 2.2.1.6, 4.1.3.18
   TPP + (2S)-2-hydroxy-2-methyl-3-oxobutanoate <=> Pyruvate + 2-Hydroxyethyl-ThPP  (cytosol)
   Genes: NZ_CP028918_1_1939877_1941601

12. pyruvate:2-oxobutanoate acetaldehydetransferase (decarboxylating) (rxn08043_c0), EC 2.2.1.6, 4.1.3.18
   H+ + Pyruvate + 2-Oxobutyrate => CO2 + 2-Aceto-2-hydroxybutanoate  (cytosol)
   Genes: NZ_CP028918_1_1939877_1941601

13. ketol-acid reductoisomerase (2-Acetolactate) (rxn08764_c0), EC 1.1.1.86, 1.1.1.89
   H+ + NADPH + 2-Aceto-2-hydroxybutanoate <=> NADP + 2,3-Dihydroxy-3-methylvalerate  (cytosol)
   Genes: NZ_CP028918_1_2355410_2356429

14. (R)-2,3-Dihydroxy-3-methylpentanoate hydro-lyase (rxn03437_c0), EC 4.2.1.9
   2,3-Dihydroxy-3-methylvalerate => H2O + 3MOP  (cytosol)
   Genes: NZ_CP028918_1_1086073_1087899 or NZ_CP028918_1_1930496_1932289 or NZ_CP028918_1_2882467_2884197 or NZ_CP028918_1_565396_563747

15. dihydroxy-acid dehydratase (2,3-dihydroxy-3-methylpentanoate) (rxn09889_c0), EC 4.2.1.9
   2,3-Dihydroxy-3-methylvalerate => H2O + (R)-2-Oxo-3-methylpentanoate  (cytosol)
   Genes: NZ_CP028918_1_1086073_1087899 or NZ_CP028918_1_1930496_1932289 or NZ_CP028918_1_2882467_2884197 or NZ_CP028918_1_565396_563747

16. pyruvate:pyruvate acetaldehydetransferase (decarboxylating) (rxn15021_c0), EC 2.2.1.6, 4.1.3.18
   H+ + 2 Pyruvate => CO2 + (2S)-2-hydroxy-2-methyl-3-oxobutanoate  (cytosol)
   Genes: NZ_CP028918_1_1939877_1941601